MapMan bin: Cytoskeleton organisation > actin and tubulin folding > post-CCT Tubulin folding pathway > TFC tubulin folding cofactors > cofactor (TFC-E)
Species: Glycine max
Database: MapMan bin assignment (PLAZA 5.0)
Identifier: 20.3.3.1.5
Parent bin: Cytoskeleton organisation > actin and tubulin folding > post-CCT Tubulin folding pathway > TFC tubulin folding cofactors

Genes assigned to this bin (3):
- Glyma.09G021200
- Glyma.15G127567
- Glyma.15G127633
